A KEGG organism pathway
Organism: Longicatena caecimuris (Prokaryotes > Bacteria > other Bacillota > Longicatena)
Genes are placed on KEGG's reference pathway by orthology. The organism may not use every step.

[Reactions]
- 1D-myo-Inositol 3-phosphate => myo-Inositol. 1D-myo-Inositol 3-phosphate + H2O <=> myo-Inositol + Orthophosphate (R01187, EC 3.1.3.25). Catalysed by myo-inositol-1(or 4)-monophosphatase: suhB (L3BBH23_19550).
- Inositol 1-phosphate => myo-Inositol. Inositol 1-phosphate + H2O <=> myo-Inositol + Orthophosphate (R01185, EC 3.1.3.25). Catalysed by myo-inositol-1(or 4)-monophosphatase: suhB.
- Glycerone phosphate => D-Glyceraldehyde 3-phosphate. D-Glyceraldehyde 3-phosphate <=> Glycerone phosphate (R01015, EC 5.3.1.1). Catalysed by triosephosphate isomerase (TIM): tpiA (L3BBH23_27200).
- myo-Inositol 4-phosphate => myo-Inositol. myo-Inositol 4-phosphate + H2O <=> myo-Inositol + Orthophosphate (R01186, EC 3.1.3.25). Catalysed by myo-inositol-1(or 4)-monophosphatase: suhB.
- scyllo-Inositol <=> 2,4,6/3,5-Pentahydroxycyclohexanone. scyllo-Inositol + NADP+ <=> 2,4,6/3,5-Pentahydroxycyclohexanone + NADPH + H+ (R09954, EC 1.1.1.-). Catalysed by scyllo-inositol 2-dehydrogenase (NADP+): yulF (L3BBH23_10140), L3BBH23_02000.

Name of this pathway: Inositol phosphate metabolism - Longicatena caecimuris
KEGG pathway lcg00562
Class: Metabolism > Carbohydrate metabolism
